A KEGG organism pathway
Organism: Nautilia sp. PV-1 (Prokaryotes > Bacteria > Campylobacterota > Nautilia)
Projected from a reference pathway through KEGG orthologs, so not all of it need apply to this organism.

## Reactions
  D-Glucose 1-phosphate => UDP-glucose. UTP + D-Glucose 1-phosphate <=> Diphosphate + UDP-glucose (R00289, EC 2.7.7.9). Catalysed by UTP--glucose-1-phosphate uridylyltransferase: galU (C3L23_08235).
  D-Glucose 1-phosphate <=> D-Glucose 6-phosphate (R08639, EC 5.4.2.2). Catalysed by phosphomannomutase / phosphoglucomutase: C3L23_06530.
  D-Glucose 6-phosphate <=> D-Fructose 6-phosphate (R00771, EC 5.3.1.9). Catalysed by glucose-6-phosphate isomerase: C3L23_03160.
  Cellulose => Cellodextrin. Cellulose + H2O <=> Cellulose + Cellodextrin (R11307, EC 3.2.1.4). Catalysed by endoglucanase: C3L23_02045.
  Cellodextrin <=> Cellobiose (R11308, EC 3.2.1.4). Catalysed by endoglucanase: C3L23_02045.

This pathway is Starch and sucrose metabolism - Nautilia sp. PV-1.
KEGG pathway nap00500
Class: Metabolism > Carbohydrate metabolism
